Organism: Glutamicibacter soli. Proteins placed by automatic annotation (unreviewed entries).

Other members. Genes: pafA (C1H84_00295, A0A365YP81)

Pathway: protein pupylation (protein modification) in Glutamicibacter soli.
